inositol diphosphates biosynthesis

Organism: Phyllostachys edulis
Source: MosobambooCyc enzyme list, placed on PMN pathways by enzyme name (computationally predicted pathway/genome database)

Reaction steps:
1. ATP + D-myo-inositol 1,3,4,5,6-pentakisphosphate => ADP + phytate + H+ (EC 2.7.1.158; RXN-7163)
   enzyme: inositol-1,3,4,5,6-pentakisphosphate 2-kinase, encoded by PH02Gene39522, PH02Gene00417
2. ATP + phytate => ADP + 1D-myoinositol 5-diphosphate 1,2,3,4,6-pentakisphosphate (EC 2.7.4.21; 2.7.1.152-RXN)
   enzyme: inositol hexakisphosphate kinase, encoded by PH02Gene24538, PH02Gene11936, PH02Gene44236, PH02Gene17854
3. 1D-myoinositol 5-diphosphate 1,2,3,4,6-pentakisphosphate + ATP => 3,5-bisdiphosphoinositol-1D-myo-inositol 2,3,4,6-tetrakisphosphate + ADP (EC 2.7.4.24; RXN-10979)
   no enzyme is linked to this step in the database
4. ATP + phytate => ADP + 1D-myo-inositol 1-diphosphate 2,3,4,5,6-pentakisphosphate (EC 2.7.4.24; RXN-10972)
   enzyme: inositol hexakisphosphate 1-kinase, encoded by PH02Gene24538, PH02Gene11936, PH02Gene44236, PH02Gene17854
   follows step 1
5. 1D-myo-inositol 1-diphosphate 2,3,4,5,6-pentakisphosphate + ATP => 1D-myo-inositol 1,5-bis(diphosphate) 2,3,4,6-tetrakisphosphate + ADP (EC 2.7.4.21, 2.7.4.24; RXN-10974)
   enzyme: 1-diphosphoinositol pentakisphosphate 5-kinase, encoded by PH02Gene24538, PH02Gene11936, PH02Gene44236, PH02Gene17854
6. ATP + phytate + H+ => ADP + 1D-myo-inositol 3-diphosphate 1,2,4,5,6-pentakisphosphate (EC 2.7.4; RXN-10971)
   no enzyme is linked to this step in the database
   follows step 1
7. 1D-myo-inositol 3-diphosphate 1,2,4,5,6-pentakisphosphate + ATP => 3,5-bisdiphosphoinositol-1D-myo-inositol 2,3,4,6-tetrakisphosphate + ADP + H+ (EC 2.7.4.24; RXN-10973)
   no enzyme is linked to this step in the database
8. 1D-myoinositol 5-diphosphate 1,2,3,4,6-pentakisphosphate + ATP => 1D-myo-inositol 1,5-bis(diphosphate) 2,3,4,6-tetrakisphosphate + ADP (EC 2.7.4.24; 2.7.4.24-RXN)
   enzyme: 5-diphosphoinositol-pentakisphosphate 1-kinase, encoded by PH02Gene24538, PH02Gene11936, PH02Gene44236, PH02Gene17854
   follows step 2
9. ATP + D-myo-inositol 1,3,4,5,6-pentakisphosphate => a diphospho-1D-myo-inositol tetrakisphosphate + ADP (EC 2.7.1; RXN-4941)
   no enzyme is linked to this step in the database

Genes (6): PH02Gene39522, PH02Gene00417, PH02Gene24538, PH02Gene11936, PH02Gene44236, PH02Gene17854

Identifier: PWY-6369
Synonyms: diphosphorylated inositol polyphosphates biosynthesis; inositol pyrophosphates biosynthesis
Pathway class: Cyclitol Biosynthesis
Evidence in the reference record: computational

Summary (from the reference record of this pathway):
In the early 1990s, two groups working independently discovered a novel subgroup of the inositol phosphate signaling family in which diphosphate groups are added to D-myo-inositol 1,3,4,5,6-pentakisphosphate and 1D-myo-inositol 1,2,3,4,5,6-hexakisphosphate [PMID 8440693, 8382679], forming compounds that are now known as "inositol pyrophosphates" or "diphosphoinositol polyphosphates" [PMID 16429326]. These molecules have been reported to be involved in the regulation of vesicle trafficking [PMID 12391334], transcription [PMID 12828642], chemotaxis [PMID 13678580], telomere maintenance [PMID 15561716, 15665079], apoptosis [PMID 15533939, 11337497], and DNA repair [PMID 11851397], and to mediate environmental stress responses [PMID 11956213, 15316027, 15342793, 15936174].

The concentration of the molecules appear to be tightly regulated with an extremely rapid turnover [PMID 19326391]. By inhibiting the enzymes that remove the pyrophosphate groups (encoded by NUDT3, NUDT4, NUDT10 and NUDT11) it was possible to calculate that their cellular pools were normally turning over at least 10 times every 40 min [PMID 8343137].

The pathway that leads to the biosynthesis of inositol pyrophosphates has been illucidated. Two main classes of enzymes are involved in yeast and mammals: 5-kinases (encoded in mammals by IP6K1, IP6K2 and IP6K3, and in yeast by KcsI) [PMID 10574768, 11502751] and 1/3 kinases (encoded in mammals by PPIP5K1 and PPIP5K2 and in yeast by Vip1) [PMID 17412958, 18981179].

All of these enzymes can phosphorylate 1D-myo-inositol 1,2,3,4,5,6-hexakisphosphate, generating either 1D-myoinositol 5-diphosphate 1,2,3,4,6-pentakisphosphate (in the case of IP6K) or a mixture of 1D-myo-inositol 1-diphosphate 2,3,4,5,6-pentakisphosphate and 1D-myo-inositol 3-diphosphate 1,2,4,5,6-pentakisphosphate (in the case of PPIP5K). These compounds, which contain a single pyrophosphate, are also known simply as InsP7. In addition, each enzyme class can continue to phosphorylate the product of the other enzyme class, resulting in a mixture of 1D-myo-inositol 1,5-bis(diphosphate) 2,3,4,6-tetrakisphosphate and 3,5-bisdiphosphoinositol-1D-myo-inositol 2,3,4,6-tetrakisphosphate, also known as InsP8 [PMID 18981179].

Another inositol pyrophosphate that is found in cells is a diphospho-1D-myo-inositol tetrakisphosphate, whose exact stereomeric structure has not been defined yet. This compound is synthesized from D-myo-inositol 1,3,4,5,6-pentakisphosphate by the three IP6K [PMID 10827188], as well as the inositol 1,3,4,6-tetrakisphosphate 5-kinase (IPMK) [PMID 11226235].
